2-deoxy-D-ribose 1-phosphate degradation in Mycolicibacterium neoaurum VKM Ac-1815D

Class: Carbohydrate degradation. Proteins placed by automatic annotation (unreviewed entries).

Sub-pathway: D-glyceraldehyde 3-phosphate and acetaldehyde from 2-deoxy-alpha-D-ribose 1-phosphate
Step 2 of 2: deoxyribose-phosphate aldolase (EC 4.1.2.4). Genes: deoC (D174_11520, V5XBX9)
  2-deoxy-D-ribose 5-phosphate = D-glyceraldehyde 3-phosphate + acetaldehyde [RHEA:12821]
